Organism: Rattus norvegicus (translated from human by orthology)
Evidence: text mining, prediction, high-throughput screens or automatic expansion of pathway diagrams; not curated as such by hand

Text-mined or predicted regulation:
1. A6JTC6 acts on [this gene product] [Sparser; PMID 21571222, 25237832]
2. Tes (Testin) acts on [this gene product] [REACH; PMID 25784483, 25814227]
3. Pak2 (Serine/threonine-protein kinase PAK 2) acts on [this gene product] [REACH, Sparser; PMID 26827943]
4. Ewsr1 induces transcription of [this gene product] [ExTRI; PMID 23831569]
5. Transcription factors without a cited paper, each regulates transcription of [this gene product]: A0A8I5ZJF5, A0A8I6AMA1, A6HRJ3, A6HTZ6, A6IQQ6, A6JL60, A6KIC0, Atf2, Bcl11a, Creb1, E2f5, E2f6, Elk1, Etv4, Klf5, Maz, Mxi1, Myc, Nfya, Nfyb, Nrf1, Pax5, Pax6, Rxra, Smad5, Sp1, Srebf2, Tbp, Tfdp1, Tgif2, Yy1, Zeb1, Zfp644, Zkscan1 [ReMap, DoRothEA confidence D]; A0A8I5ZMQ8, Esr1, Foxa1, Foxp1, Gata3, Hnf4a, Tfap2c, Zfp263 [PAZAR, DoRothEA confidence D]; A0A8I6ASJ8, Ets1, Six5 [ENCODE-proximal, ReMap, DoRothEA confidence D]; A6JIQ4 [ENCODE-proximal, JASPAR, ReMap, DoRothEA confidence C]; Bclaf1 [ENCODE-proximal]; E2f4 [ARACNe-GTEx, PAZAR, DoRothEA confidence D]; Egr1 [PAZAR, ReMap, DoRothEA confidence B]; Sp4 [JASPAR, ReMap, DoRothEA confidence C]
6. Phosphorylation at Ser3 by Tes [REACH; PMID 25784483, 25814227]; A6JTC6 [Sparser; PMID 21571222, 25237832]; Pak2 [REACH, Sparser; PMID 26827943]

Target: Cfl1
Identifier: P45592
Protein name: Cofilin-1